Organism: Solanum lycopersicum
Source: MapMan bin assignment (MapMan store resource 539)

Peroxisomal long-chain acyl-CoA synthetase (2):
- LOC101255334 (long chain acyl-CoA synthetase 6, peroxisomal)
- LOC101268145 (long chain acyl-CoA synthetase 6, peroxisomal)

Core beta-oxidation (12):
LOC101250354, LOC101248057, LOC101265227, ACAT4, Solyc01g066620, LOC101261255, LOC101243641, LOC101263592, Solyc12g007170, ACAT5, Solyc06g009160, LOC101248790

Alternative beta-oxidation (3):
- LOC101253171 (enoyl-CoA hydratase 2, peroxisomal)
- LOC101261954 (probable acyl-CoA dehydrogenase IBR3)
- LOC101267526 (probable acyl-CoA dehydrogenase IBR3)

Alpha-oxidation (4):
- alpha-DOX2 (alpha-dioxygenase 2)
- LOC101246396 (alpha-dioxygenase 1-like)
- LOC543895 (alpha-DOX1)
- LOC543896 (alpha-DOX2)

Auxiliary activities (8):
LOC101250512, LOC101254404, LOC101256710, MKS2, MKS2b, MKS2c, Solyc05g010720, Solyc05g024235

Glyoxylate cycle (11):
- gMDH (glyoxisomal malate dehydrogenase)
- LOC101265715 (acetate--CoA ligase CCL3)
- LOC101259973 (acetate--CoA ligase CCL3)
- LOC101260902 (citrate synthase, glyoxysomal)
- LOC101248455 (aconitate hydratase, cytoplasmic)
- LOC101254008 (aconitate hydratase, cytoplasmic)
- LOC101267103 (malate synthase, glyoxysomal)
- LOC101249428 (malate dehydrogenase, glyoxysomal)
- LOC101258079 (citrate synthase 3, peroxisomal-like)
- LOC101263993 (malate synthase, glyoxysomal)
- LOC544276 (isocitrate lyase)

MapMan bin: Lipid metabolism > fatty acid metabolism > fatty acid degradation
Identifier: 5.1.9
Parent bin: Lipid metabolism > fatty acid metabolism
Child terms with annotated genes: Lipid metabolism > fatty acid metabolism > fatty acid degradation > peroxisomal long-chain acyl-CoA synthetase (LACS6/7) (2); Lipid metabolism > fatty acid metabolism > fatty acid degradation > core beta-oxidation (12); Lipid metabolism > fatty acid metabolism > fatty acid degradation > alternative beta-oxidation (3); Lipid metabolism > fatty acid metabolism > fatty acid degradation > alpha-oxidation (4); Lipid metabolism > fatty acid metabolism > fatty acid degradation > auxiliary degradation activities (8); Lipid metabolism > fatty acid metabolism > fatty acid degradation > glyoxylate cycle (11)
